Pathway: Citrate cycle (TCA cycle) - Vibrio campbellii ATCC BAA-1116
KEGG pathway vca00020
Organism: Vibrio campbellii ATCC BAA-1116 (Prokaryotes > Bacteria > other Gammaproteobacteria > Vibrio)
Projected from a reference pathway through KEGG orthologs, so not all of it need apply to this organism.
Class: Metabolism > Carbohydrate metabolism

The citrate cycle (TCA cycle, Krebs cycle) is an important aerobic pathway for the final steps of the oxidation of carbohydrates and fatty acids. The cycle starts with acetyl-CoA, the activated form of acetate, derived from glycolysis and pyruvate oxidation for carbohydrates and from beta oxidation of fatty acids. The two-carbon acetyl group in acetyl-CoA is transferred to the four-carbon compound of oxaloacetate to form the six-carbon compound of citrate. In a series of reactions two carbons in citrate are oxidized to CO2 and the reaction pathway supplies NADH for use in the oxidative phosphorylation and other metabolic processes. The pathway also supplies important precursor metabolites including 2-oxoglutarate. At the end of the cycle the remaining four-carbon part is transformed back to oxaloacetate. According to the genome sequence data, many organisms seem to lack genes for the full cycle, but contain genes for specific segments.

## Citrate cycle (TCA cycle, Krebs cycle) (module M00009, complete in this genome)
1. Acetyl-CoA + Oxaloacetate <=> Citrate. Citrate + CoA <=> Acetyl-CoA + H2O + Oxaloacetate (R00351, EC 2.3.3.1, 2.3.3.5). Catalysed by citrate synthase: gltA (M892_06275); 2-methylcitrate synthase: M892_01435.
2. Citrate <=> Isocitrate. Citrate <=> cis-Aconitate + H2O (R01325, EC 4.2.1.3). Catalysed by aconitate hydratase 2 / 2-methylisocitrate dehydratase: M892_13885. Then: Isocitrate <=> cis-Aconitate + H2O (R01900, EC 4.2.1.3). Catalysed by aconitate hydratase 2 / 2-methylisocitrate dehydratase: M892_13885. Alternatively: Citrate <=> Isocitrate (R01324, EC 4.2.1.3). Catalysed by aconitate hydratase 2 / 2-methylisocitrate dehydratase: M892_13885.
3. Isocitrate => 2-Oxoglutarate. Isocitrate + NADP+ <=> Oxalosuccinate + NADPH + H+ (R01899, EC 1.1.1.42). Catalysed by isocitrate dehydrogenase: M892_05310. Then: Oxalosuccinate <=> 2-Oxoglutarate + CO2 (R00268, EC 1.1.1.42). Catalysed by isocitrate dehydrogenase: M892_05310. Alternatively: Isocitrate + NADP+ <=> 2-Oxoglutarate + CO2 + NADPH + H+ (R00267, EC 1.1.1.42). Catalysed by isocitrate dehydrogenase: M892_05310.
4. 2-Oxoglutarate + Enzyme N6-(lipoyl)lysine => [Dihydrolipoyllysine-residue succinyltransferase] S-succinyldihydrolipoyllysine. 2-Oxoglutarate + Thiamin diphosphate <=> 3-Carboxy-1-hydroxypropyl-ThPP + CO2 (R00621, EC 1.2.4.2). Catalysed by 2-oxoglutarate dehydrogenase E1 component: M892_06250. Then: 3-Carboxy-1-hydroxypropyl-ThPP + Enzyme N6-(lipoyl)lysine <=> [Dihydrolipoyllysine-residue succinyltransferase] S-succinyldihydrolipoyllysine + Thiamin diphosphate (R03316, EC 1.2.4.2). Catalysed by 2-oxoglutarate dehydrogenase E1 component: M892_06250. Alternatively: 2-Oxoglutarate + Enzyme N6-(lipoyl)lysine <=> [Dihydrolipoyllysine-residue succinyltransferase] S-succinyldihydrolipoyllysine + CO2 (R01700, EC 1.2.4.2). Catalysed by 2-oxoglutarate dehydrogenase E1 component: M892_06250.
5. [Dihydrolipoyllysine-residue succinyltransferase] S-succinyldihydrolipoyllysine <=> Succinyl-CoA + Enzyme N6-(dihydrolipoyl)lysine. Succinyl-CoA + Enzyme N6-(dihydrolipoyl)lysine <=> CoA + [Dihydrolipoyllysine-residue succinyltransferase] S-succinyldihydrolipoyllysine (R02570, EC 2.3.1.61). Catalysed by 2-oxoglutarate dehydrogenase E2 component (dihydrolipoamide succinyltransferase): M892_06245.
6. Enzyme N6-(dihydrolipoyl)lysine <=> Enzyme N6-(lipoyl)lysine. Enzyme N6-(dihydrolipoyl)lysine + NAD+ <=> Enzyme N6-(lipoyl)lysine + NADH + H+ (R07618, EC 1.8.1.4). Catalysed by dihydrolipoyl dehydrogenase: M892_12440, M892_13780.
7. Succinyl-CoA <=> Succinate. ATP + Succinate + CoA <=> ADP + Orthophosphate + Succinyl-CoA (R00405, EC 6.2.1.5). Catalysed by succinyl-CoA synthetase alpha subunit: M892_06235; succinyl-CoA synthetase beta subunit: sucC (M892_06240).
8. Succinate <=> Fumarate. Quinone + Succinate <=> Hydroquinone + Fumarate (R02164, EC 1.3.5.1). Catalysed by succinate dehydrogenase flavoprotein subunit: sdhA (M892_06260); succinate dehydrogenase iron-sulfur subunit: M892_06255; succinate dehydrogenase cytochrome b subunit: sdhC (M892_06270); succinate dehydrogenase membrane anchor subunit: sdhD (M892_06265); succinate dehydrogenase flavoprotein subunit: M892_11955; succinate dehydrogenase iron-sulfur subunit: M892_11950; succinate dehydrogenase subunit C: M892_11945; succinate dehydrogenase subunit D: M892_11940.
9. Fumarate <=> (S)-Malate. (S)-Malate <=> Fumarate + H2O (R01082, EC 4.2.1.2). Catalysed by fumarate hydratase, class I: M892_03640; fumarate hydratase, class II: M892_11790.
10. (S)-Malate <=> Oxaloacetate. (S)-Malate + NAD+ <=> Oxaloacetate + NADH + H+ (R00342, EC 1.1.1.37). Catalysed by malate dehydrogenase: M892_08890.

## Pyruvate oxidation, pyruvate => acetyl-CoA (module M00307, complete in this genome)
1. Pyruvate + Thiamin diphosphate => 2-(alpha-Hydroxyethyl)thiamine diphosphate. Pyruvate + Thiamin diphosphate <=> 2-(alpha-Hydroxyethyl)thiamine diphosphate + CO2 (R00014, EC 1.2.4.1). Catalysed by pyruvate dehydrogenase E1 component: aceE (M892_13770).
2. 2-(alpha-Hydroxyethyl)thiamine diphosphate + Enzyme N6-(lipoyl)lysine <=> [Dihydrolipoyllysine-residue acetyltransferase] S-acetyldihydrolipoyllysine + Thiamin diphosphate (R03270, EC 1.2.4.1). Catalysed by pyruvate dehydrogenase E1 component: aceE.
3. [Dihydrolipoyllysine-residue acetyltransferase] S-acetyldihydrolipoyllysine <=> Acetyl-CoA + Enzyme N6-(dihydrolipoyl)lysine. Acetyl-CoA + Enzyme N6-(dihydrolipoyl)lysine <=> CoA + [Dihydrolipoyllysine-residue acetyltransferase] S-acetyldihydrolipoyllysine (R02569, EC 2.3.1.12). Catalysed by pyruvate dehydrogenase E2 component (dihydrolipoyllysine-residue acetyltransferase): M892_13775.
- Alternative to steps 1-3: Pyruvate => Acetyl-CoA. Pyruvate + CoA + NAD+ <=> Acetyl-CoA + CO2 + NADH + H+ (R00209, EC 1.2.1.104). Catalysed by pyruvate dehydrogenase E1 component: aceE; dihydrolipoyl dehydrogenase: M892_12440, M892_13780; pyruvate dehydrogenase E2 component (dihydrolipoyllysine-residue acetyltransferase): M892_13775.
4. Enzyme N6-(dihydrolipoyl)lysine <=> Enzyme N6-(lipoyl)lysine. Reaction R07618 (M892_12440, M892_13780), as in step 6 of module M00009.

## Further reactions
- Oxaloacetate => Phosphoenolpyruvate. ATP + Oxaloacetate <=> ADP + Phosphoenolpyruvate + CO2 (R00341, EC 4.1.1.49). Catalysed by phosphoenolpyruvate carboxykinase (ATP): M892_09850.

## Compounds on the reference map, across all species
Pyruvate; Acetyl-CoA; 2-Oxoglutarate; Oxaloacetate; Succinate; Thiamin diphosphate; Phosphoenolpyruvate; Succinyl-CoA; Fumarate; (S)-Malate; Citrate; Isocitrate; cis-Aconitate; 2-(alpha-Hydroxyethyl)thiamine diphosphate; Oxalosuccinate; 3-Carboxy-1-hydroxypropyl-ThPP; Enzyme N6-(lipoyl)lysine; Enzyme N6-(dihydrolipoyl)lysine; [Dihydrolipoyllysine-residue succinyltransferase] S-succinyldihydrolipoyllysine; [Dihydrolipoyllysine-residue acetyltransferase] S-acetyldihydrolipoyllysine

## Modules complete in this genome
- Citrate cycle, first carbon oxidation, oxaloacetate => 2-oxoglutarate (M00010)
- Citrate cycle, second carbon oxidation, 2-oxoglutarate => oxaloacetate (M00011)
- Gluconeogenesis, oxaloacetate => fructose-6P (M00003)
- Citrate cycle (TCA cycle, Krebs cycle) (M00009)
- Pyruvate oxidation, pyruvate => acetyl-CoA (M00307)
- Methylcitrate cycle (M00982)

## Related pathways
- Glycolysis / Gluconeogenesis; Fatty acid biosynthesis; Fatty acid degradation; Oxidative phosphorylation; Arginine biosynthesis; Alanine, aspartate and glutamate metabolism; Valine, leucine and isoleucine degradation; Tyrosine metabolism; D-Amino acid metabolism; Glyoxylate and dicarboxylate metabolism
